Pathway: Exopolysaccharide biosynthesis - Methanobacterium lacus
KEGG pathway mel00543
Organism: Methanobacterium lacus (Prokaryotes > Archaea > Methanobacteriota > Methanobacterium)
Derived from the reference map by orthology, which does not show that the pathway is active here.
Class: Metabolism > Glycan biosynthesis and metabolism

[Genes]
* Metbo_0862: polysaccharide pyruvyl transferase [K16710]
* Metbo_1178: serine O-acetyltransferase [K00640; EC 2.3.1.30]
